Galactose metabolism in Nonomuraea fuscirosea

Class: Carbohydrate metabolism. Proteins placed by automatic annotation (unreviewed entries).

Member: galactokinase (EC 2.7.1.6). Genes: galK (B0I32_102487, A0A2T0N9G7)
  alpha-D-galactose + ATP = alpha-D-galactose 1-phosphate + ADP + H(+) [RHEA:13553]
Member: UDP-glucose--hexose-1-phosphate uridylyltransferase (EC 2.7.7.12). Genes: B0I32_1056 (A0A2T0N360)
  alpha-D-galactose 1-phosphate + UDP-alpha-D-glucose = alpha-D-glucose 1-phosphate + UDP-alpha-D-galactose [RHEA:13989]
Member: UDP-glucose 4-epimerase (EC 5.1.3.2). Genes: B0I32_103143 (A0A2T0N6H5), B0I32_103116 (A0A2T0N6K5)
  UDP-alpha-D-glucose = UDP-alpha-D-galactose [RHEA:22168]
